# Phosphonate and phosphinate metabolism - Vibrio rotiferianus
KEGG pathway vro00440
Organism: Vibrio rotiferianus (Prokaryotes > Bacteria > other Gammaproteobacteria > Vibrio)
Projected from a reference pathway through KEGG orthologs, so not all of it need apply to this organism.
Class: Metabolism > Metabolism of other amino acids

[Reactions]
  Phosphonoacetaldehyde => Acetaldehyde. Phosphonoacetaldehyde + H2O <=> Acetaldehyde + Orthophosphate (R00747, EC 3.11.1.1). Catalysed by phosphonoacetaldehyde hydrolase: BSZ04_03015.
  2-Aminoethylphosphonate => Phosphonoacetaldehyde. 2-Aminoethylphosphonate + Pyruvate <=> Phosphonoacetaldehyde + L-Alanine (R04152, EC 2.6.1.37). Catalysed by 2-aminoethylphosphonate-pyruvate transaminase: BSZ04_03005.
  (1R)-(2-Amino-1-hydroxyethyl)phosphonate => Phosphonoacetaldehyde. (1R)-(2-Amino-1-hydroxyethyl)phosphonate <=> Phosphonoacetaldehyde + Ammonia (R13195, EC 4.3.1.33). Catalysed by (R)-1-hydroxy-2-aminoethylphosphonate ammonia-lyase: BSZ04_03010.
